Gut microbiome atlas model msp_0249: Reactions with no subsystem (part 3 of 3)
Organism: unclassified Ruminococcaceae (metagenomic species pangenome msp_0249)
470 reactions.

320. 3-oxoacyl-[acyl-carrier-protein] reductase (n-C18:1) (rxn07993), EC 1.1.1.100
   NADPH + H+ + 3-oxo-cis-vacc-11-enoyl-[acyl-carrier protein] => NADP + (R)-3-hydroxy-cis-vacc-11-enoyl-[acyl-carrier protein]  (cytosol)

321. 3-oxoacyl-[acyl-carrier-protein] reductase (n-C4:0) (rxn07994), EC 1.1.1.100
   NADPH + H+ + Acetoacetyl-ACP => NADP + (R)-3-Hydroxyacyl-[acyl-carrier protein]  (cytosol)

322. Arbutin 6-phosphate glucohydrolase (rxn08025), EC 3.2.1.86
   H2O + Arbutin-6P => D-glucose-6-phosphate + Quinol  (cytosol)

323. Biotin synthase (rxn08180), EC 2.8.1.6
   S-Adenosyl-L-methionine + S + Dethiobiotin => L-Methionine + H+ + BIOT + 5'-Deoxyadenosine  (cytosol)

324. diacylglycerol kinase (n-C12:0) (rxn08294), EC 2.7.1.107
   ATP + 1,2-Diacyl-sn-glycerol didodecanoyl => ADP + 1,2-didodecanoyl-sn-glycerol 3-phosphate  (cytosol)

325. diacylglycerol kinase (n-C14:0) (rxn08295), EC 2.7.1.107
   ATP + 1,2-Diacyl-sn-glycerol ditetradecanoyl => ADP + 1,2-ditetradecanoyl-sn-glycerol 3-phosphate  (cytosol)

326. diacylglycerol kinase (n-C14:1) (rxn08296), EC 2.7.1.107
   ATP + 1,2-Diacyl-sn-glycerol ditetradec-7-enoyl => ADP + 1,2-ditetradec-7-enoyl-sn-glycerol 3-phosphate  (cytosol)

327. diacylglycerol kinase (n-C16:0) (rxn08297), EC 2.7.1.107
   ATP + 1,2-Diacyl-sn-glycerol dihexadecanoyl => ADP + 1,2-dihexadecanoyl-sn-glycerol 3-phosphate  (cytosol)

328. diacylglycerol kinase (n-C16:1) (rxn08298), EC 2.7.1.107
   ATP + 1,2-Diacyl-sn-glycerol dihexadec-9-enoyl => ADP + 1,2-dihexadec-9-enoyl-sn-glycerol 3-phosphate  (cytosol)

329. diacylglycerol kinase (n-C18:0) (rxn08299), EC 2.7.1.107
   ATP + 1,2-Diacyl-sn-glycerol dioctadecanoyl => ADP + 1,2-dioctadecanoyl-sn-glycerol 3-phosphate  (cytosol)

330. diacylglycerol kinase (n-C18:1) (rxn08300), EC 2.7.1.107
   ATP + 1,2-Diacyl-sn-glycerol dioctadec-11-enoyl => ADP + 1,2-dioctadec-11-enoyl-sn-glycerol 3-phosphate  (cytosol)

331. enoyl-[acyl-carrier-protein] reductase (NADH) (n-C12:1) (rxn08386), EC 1.3.1.9
   NADH + H+ + trans-3-cis-5-dodecenoyl-[acyl-carrier protein] => NAD + cis-dodec-5-enoyl-[acyl-carrier protein]  (cytosol)

332. enoyl-[acyl-carrier-protein] reductase (NADH) (n-C14:1) (rxn08390), EC 1.3.1.9
   NADH + H+ + trans-3-cis-7-myristoleoyl-[acyl-carrier protein] => NAD + Tetradecenoyl-ACP  (cytosol)

333. enoyl-[acyl-carrier-protein] reductase (NADH) (n-C16:1) (rxn08394), EC 1.3.1.9
   NADH + H+ + trans-3-cis-9-palmitoleoyl-[acyl-carrier protein] => NAD + Hexadecenoyl-ACP  (cytosol)

334. enoyl-[acyl-carrier-protein] reductase (NADH) (n-C18:0) (rxn08396), EC 1.3.1.9
   NADH + H+ + trans-octadec-2-enoyl-[acyl-carrier protein] => NAD + Octadecanoyl-ACP  (cytosol)

335. enoyl-[acyl-carrier-protein] reductase (NADH) (n-C18:1) (rxn08398), EC 1.3.1.9
   NADH + H+ + trans-3-cis-11-vacceoyl-[acyl-carrier protein] => NAD + Octadecenoyl-ACP  (cytosol)

336. fatty-acid-CoA ligase (decanoate transport via vectoral Co-A coupling) (rxn08448), EC 6.2.1.3
   ATP + CoA + H+ + Decanoate => PPi + AMP + Decanoyl-CoA  (cytosol)

337. fatty-acid-CoA ligase (hexanoate transport via vectoral Co-A coupling) (rxn08456), EC 6.2.1.3
   ATP + CoA + H+ + Hexanoate => PPi + AMP + Hexanoyl-CoA  (cytosol)

338. fatty-acid-CoA ligase (octanoate transport via vectoral Co-A coupling) (rxn08457), EC 6.2.1.3
   ATP + CoA + H+ + octanoate => PPi + AMP + Octanoyl-CoA  (cytosol)

339. Glycerophosphodiester phosphodiesterase (Glycerophosphoserine) (rxn08668), EC 3.1.4.46
   H2O + Glycerophosphoserine => L-Serine + Glycerol-3-phosphate  (cytosol)

340. Phosphatidylserine syntase (Ecoli) (rxn10111), EC 2.7.8.8
   L-Serine + CDP-diacylglycerol => CMP + phosphatidylserine (Ecoli)  (cytosol)

341. Phosphatidylserine decarboxylase (Ecoli) (rxn10110), EC 4.1.1.65
   H+ + phosphatidylserine (Ecoli) => CO2 + Phosphatidylethanolamine (Ecoli)  (cytosol)

342. Lysophospholipase L1 (2-acylglycerophosphoethanolamine, n-C12:0) (periplasm) (rxn08803), EC 3.1.1.5
   H2O + 1-Acyl-sn-glycero-3-phosphoethanolamine dodecanoyl => H+ + Glycerophosphoethanolamine + ddca  (cytosol)

343. Lysophospholipase L1 (2-acylglycerophosphoethanolamine, n-C14:0) (periplasm) (rxn08804), EC 3.1.1.5
   H2O + 1-Acyl-sn-glycero-3-phosphoethanolamine tetradecanoyl => H+ + Glycerophosphoethanolamine + Myristic acid  (cytosol)

344. Lysophospholipase L1 (2-acylglycerophosphoethanolamine, n-C14:1) (periplasm) (rxn08805), EC 3.1.1.5
   H2O + 1-Acyl-sn-glycero-3-phosphoethanolamine tetradec-7-enoyl => H+ + Glycerophosphoethanolamine + tetradecenoate  (cytosol)

345. Lysophospholipase L1 (2-acylglycerophosphoethanolamine, n-C16:0) (periplasm) (rxn08806), EC 3.1.1.5
   H2O + 1-Acyl-sn-glycero-3-phosphoethanolamine hexadecanoyl => H+ + Palmitate + Glycerophosphoethanolamine  (cytosol)

346. Lysophospholipase L1 (2-acylglycerophosphoethanolamine, n-C16:1) (periplasm) (rxn08807), EC 3.1.1.5
   H2O + 1-Acyl-sn-glycero-3-phosphoethanolamine hexadec-9-enoyl => H+ + Glycerophosphoethanolamine + hexadecenoate  (cytosol)

347. Lysophospholipase L1 (2-acylglycerophosphoethanolamine, n-C18:0) (periplasm) (rxn08808), EC 3.1.1.5
   H2O + H+ + L-2-Lysophosphatidylethanolamine => Glycerophosphoethanolamine + ocdca  (cytosol)

348. Lysophospholipase L1 (2-acylglycerophosphoethanolamine, n-C18:1) (periplasm) (rxn08809), EC 3.1.1.5
   H2O + L-2-Lysophosphatidylethanolamine => H+ + Glycerophosphoethanolamine + octadecenoate  (cytosol)

349. Lysophospholipase L1 (2-acylglycerophosphoglycerol, n-C12:0) (periplasm) (rxn08810), EC 3.1.1.5
   H2O + 1-Acyl-sn-glycero-3-phosphoglycerol dodecanoyl => H+ + ddca + Glycerophosphoglycerol  (cytosol)

350. Glycerophosphodiester phosphodiesterase (Glycerophosphoglycerol) (rxn08669), EC 3.1.4.46
   H2O + Glycerophosphoglycerol => Glycerol-3-phosphate + Glycerol  (cytosol)

351. Lysophospholipase L1 (2-acylglycerophosphoglycerol, n-C14:0) (periplasm) (rxn08811), EC 3.1.1.5
   H2O + 1-Acyl-sn-glycero-3-phosphoglycerol tetradecanoyl => H+ + Glycerophosphoglycerol + Myristic acid  (cytosol)

352. Lysophospholipase L1 (2-acylglycerophosphoglycerol, n-C14:1) (periplasm) (rxn08812), EC 3.1.1.5
   H2O + 1-Acyl-sn-glycero-3-phosphoglycerol tetradec-7-enoyl => H+ + Glycerophosphoglycerol + tetradecenoate  (cytosol)

353. Lysophospholipase L1 (2-acylglycerophosphoglycerol, n-C16:0) (periplasm) (rxn08813), EC 3.1.1.5
   H2O + 1-Acyl-sn-glycero-3-phosphoglycerol hexadecanoyl => H+ + Palmitate + Glycerophosphoglycerol  (cytosol)

354. Lysophospholipase L1 (2-acylglycerophosphoglycerol, n-C16:1) (periplasm) (rxn08814), EC 3.1.1.5
   H2O + 1-Acyl-sn-glycero-3-phosphoglycerol hexadec-9-enoyl => H+ + Glycerophosphoglycerol + hexadecenoate  (cytosol)

355. Lysophospholipase L1 (2-acylglycerophosphoglycerol, n-C18:0) (periplasm) (rxn08815), EC 3.1.1.5
   H2O + 1-Acyl-sn-glycero-3-phosphoglycerol octadecanoyl => H+ + ocdca + Glycerophosphoglycerol  (cytosol)

356. Lysophospholipase L1 (2-acylglycerophosphoglycerol, n-C18:1) (periplasm) (rxn08816), EC 3.1.1.5
   H2O + 1-Acyl-sn-glycero-3-phosphoglycerol octadec-11-enoyl => H+ + Glycerophosphoglycerol + octadecenoate  (cytosol)

357. Lysophospholipase L2 (2-acylglycerophosphotidate, n-C12:0) (rxn08817), EC 3.1.1.5
   H2O + 2-dodecanoyl-sn-glycerol 3-phosphate => H+ + Glycerol-3-phosphate + ddca  (cytosol)

358. Lysophospholipase L2 (2-acylglycerophosphotidate, n-C14:0) (rxn08818), EC 3.1.1.5
   H2O + 2-tetradecanoyl-sn-glycerol 3-phosphate => H+ + Glycerol-3-phosphate + Myristic acid  (cytosol)

359. Lysophospholipase L2 (2-acylglycerophosphotidate, n-C14:1) (rxn08819), EC 3.1.1.5
   H2O + 2-tetradec-7-enoyl-sn-glycerol 3-phosphate => H+ + Glycerol-3-phosphate + tetradecenoate  (cytosol)

360. Lysophospholipase L2 (2-acylglycerophosphotidate, n-C16:0) (rxn08820), EC 3.1.1.5
   H2O + 2-hexadecanoyl-sn-glycerol 3-phosphate => H+ + Glycerol-3-phosphate + Palmitate  (cytosol)

361. Lysophospholipase L2 (2-acylglycerophosphotidate, n-C16:1) (rxn08821), EC 3.1.1.5
   H2O + 2-hexadec-9-enoyl-sn-glycerol 3-phosphate => H+ + Glycerol-3-phosphate + hexadecenoate  (cytosol)

362. Lysophospholipase L2 (2-acylglycerophosphotidate, n-C18:0) (rxn08822), EC 3.1.1.5
   H2O + 2-octadecanoyl-sn-glycerol 3-phosphate => H+ + Glycerol-3-phosphate + ocdca  (cytosol)

363. Lysophospholipase L2 (2-acylglycerophosphotidate, n-C18:1) (rxn08823), EC 3.1.1.5
   H2O + 2-octadec-11-enoyl-sn-glycerol 3-phosphate => H+ + Glycerol-3-phosphate + octadecenoate  (cytosol)

364. Lysophospholipase L2 (2-acylglycerophosphoethanolamine, n-C12:0) (rxn08838), EC 3.1.1.5
   H2O + 2-Acyl-sn-glycero-3-phosphoethanolamine dodecanoyl => H+ + Glycerophosphoethanolamine + ddca  (cytosol)

365. Lysophospholipase L2 (2-acylglycerophosphoethanolamine, n-C14:0) (rxn08839), EC 3.1.1.5
   H2O + 2-Acyl-sn-glycero-3-phosphoethanolamine tetradecanoyl => H+ + Glycerophosphoethanolamine + Myristic acid  (cytosol)

366. Lysophospholipase L2 (2-acylglycerophosphoethanolamine, n-C14:1) (rxn08840), EC 3.1.1.5
   H2O + 2-Acyl-sn-glycero-3-phosphoethanolamine tetradec-7-enoyl => H+ + Glycerophosphoethanolamine + tetradecenoate  (cytosol)

367. Lysophospholipase L2 (2-acylglycerophosphoethanolamine, n-C16:0) (rxn08841), EC 3.1.1.5
   H2O + 2-Acyl-sn-glycero-3-phosphoethanolamine (n-C16:0) => H+ + Palmitate + Glycerophosphoethanolamine  (cytosol)

368. Lysophospholipase L2 (2-acylglycerophosphoethanolamine, n-C16:1) (rxn08842), EC 3.1.1.5
   H2O + 2-Acyl-sn-glycero-3-phosphoethanolamine hexadec-9-enoyl => H+ + Glycerophosphoethanolamine + hexadecenoate  (cytosol)

369. Lysophospholipase L2 (2-acylglycerophosphoethanolamine, n-C18:0) (rxn08843), EC 3.1.1.5
   H2O + 2-Acyl-sn-glycero-3-phosphoethanolamine (n-C18:0) => H+ + Glycerophosphoethanolamine + ocdca  (cytosol)

370. Lysophospholipase L2 (2-acylglycerophosphoethanolamine, n-C18:1) (rxn08844), EC 3.1.1.5
   H2O + 2-Acyl-sn-glycero-3-phosphoethanolamine octadec-11-enoyl => H+ + Glycerophosphoethanolamine + octadecenoate  (cytosol)

371. Lysophospholipase L2 (2-acylglycerophosphoglycerol, n-C12:0) (rxn08845), EC 3.1.1.5
   H2O + 2-Acyl-sn-glycero-3-phosphoglycerol dodecanoyl => H+ + ddca + Glycerophosphoglycerol  (cytosol)

372. Lysophospholipase L2 (2-acylglycerophosphoglycerol, n-C14:0) (rxn08846), EC 3.1.1.5
   H2O + 2-Acyl-sn-glycero-3-phosphoglycerol tetradecanoyl => H+ + Glycerophosphoglycerol + Myristic acid  (cytosol)

373. Lysophospholipase L2 (2-acylglycerophosphoglycerol, n-C14:1) (rxn08847), EC 3.1.1.5
   H2O + 2-Acyl-sn-glycero-3-phosphoglycerol tetradec-7-enoyl => H+ + Glycerophosphoglycerol + tetradecenoate  (cytosol)

374. Lysophospholipase L2 (2-acylglycerophosphoglycerol, n-C16:0) (rxn08848), EC 3.1.1.5
   H2O + 2-Acyl-sn-glycero-3-phosphoglycerol hexadecanoyl => H+ + Palmitate + Glycerophosphoglycerol  (cytosol)

375. Lysophospholipase L2 (2-acylglycerophosphoglycerol, n-C16:1) (rxn08849), EC 3.1.1.5
   H2O + 2-Acyl-sn-glycero-3-phosphoglycerol hexadec-9-enoyl => H+ + Glycerophosphoglycerol + hexadecenoate  (cytosol)

376. Lysophospholipase L2 (2-acylglycerophosphoglycerol, n-C18:0) (rxn08850), EC 3.1.1.5
   H2O + 2-Acyl-sn-glycero-3-phosphoglycerol octadecanoyl => H+ + ocdca + Glycerophosphoglycerol  (cytosol)

377. Lysophospholipase L2 (2-acylglycerophosphoglycerol, n-C18:1) (rxn08851), EC 3.1.1.5
   H2O + 2-Acyl-sn-glycero-3-phosphoglycerol octadec-11-enoyl => H+ + Glycerophosphoglycerol + octadecenoate  (cytosol)

378. Lysyl-tRNA synthetase (rxn08857), EC 6.1.1.6
   ATP + L-Lysine + H+ + tRNA(Lys) => PPi + AMP + L-Lysine-tRNA (Lys)  (cytosol)

379. murein L,D-carboxypeptidase (murein5px4p) (periplasm) (rxn08926), EC 3.4.17.13
   H2O + two disacharide linked murein units, pentapeptide crosslinked tetrapeptide (A2pm->D-ala) (middle of chain) <=> Ala-Ala + two disacharide linked murein units, tripeptide crosslinked tetrapeptide (A2pm->D-ala) (middle of chain)  (cytosol)

380. murein L,D-carboxypeptidase (murein5p5p) (periplasm) (rxn08928), EC 3.4.17.13
   H2O + two linked disacharide pentapeptide murein units (uncrosslinked, middle of chain) <=> Ala-Ala + two linked disacharide pentapeptide and tripeptide murein units (uncrosslinked, middle of chain)  (cytosol)

381. murein L,D-carboxypeptidase (murein5px3p) (periplasm) (rxn08930), EC 3.4.17.13
   H2O + two disacharide linked murein units, pentapeptide corsslinked tripeptide (A2pm->A2pm) (middle of chain) <=> Ala-Ala + two disacharide linked murein units, tripeptide crosslinked tripeptide (A2pm->A2pm) (middle of chain)  (cytosol)

382. 5'-nucleotidase (dIMP) (rxn09010), EC 3.1.3.5
   H2O + dIMP => Phosphate + H+ + Deoxyinosine  (cytosol)

383. Nucleoside triphosphate tripolyhydrolase (rxn09016), EC 3.1.5.1
   H2O + GTP => H+ + Guanosine + Triphosphate  (cytosol)

384. phosphoadenylyl-sulfate reductase (glutaredoxin) (rxn09069), EC 1.8.4.8
   3-phosphoadenylylsulfate + glutaredoxin (reduced) => Adenosine 3-5-bisphosphate + Sulfite + glutaredoxin (oxidized)  (cytosol)

385. Adenosine 3',5'-bisphosphate 3'(2')-phosphohydrolase (rxn00137), EC 3.1.3.7
   H2O + Adenosine 3-5-bisphosphate => Phosphate + AMP + H+  (cytosol)

386. polyphosphate kinase (rxn09176), EC 2.7.4.1
   ATP + Phosphate + H+ <=> ADP + PPi  (cytosol)

387. L-sorbitol dehydrogenase (L-sorbose-producing) (rxn09395), EC 1.1.1.14
   NADH + H+ + L-Sorbose => NAD + D-Gulitol  (cytosol)

388. 1,4-alpha-glucan branching enzyme (rxn09399), EC 2.4.1.18
   Amylose <=> Glycogen  (cytosol)

389. cpd00155 phosphorylase (rxn05740), EC 2.4.1.1
   Phosphate + H+ + Glycogen <=> Glucose-1-phosphate + glycogen(n-1)  (cytosol)

390. glycogen phosphorylase (rxn10363), EC 2.4.1.1
   Phosphate + H+ + branching glycogen <=> Glucose-1-phosphate + glycogen(n-1)branch  (cytosol)

391. glycogen synthase (ADPGlc) (rxn08615), EC 2.4.1.21
   ADPglucose + glycogen(n-1) <=> ADP + Glycogen  (cytosol)

392. 1,4-alpha-glucan branching enzyme (glycogen -> bglycogen) (rxn08605), EC 2.4.1.18
   Glycogen <=> branching glycogen  (cytosol)

393. glycogen synthase (UDPGlc) (rxn09398), EC 2.4.1.11
   UDP-glucose + glycogen(n-1) <=> UDP + Glycogen  (cytosol)

394. glutamate-5-semialdehyde dehydrogenase (rxn09412), EC 1.2.1.41
   NADH + L-Glutamyl 5-phosphate <=> NAD + Phosphate + L-Glutamate5-semialdehyde  (cytosol)

395. fatty-acid--CoA ligase (n-C26:0), peroxisomal (rxn09445), EC 6.2.1.3
   ATP + CoA + H+ + hexacosanoate => PPi + AMP + Hexacosanoyl-CoA  (cytosol)

396. fatty-acid--CoA ligase (n-C24:0), peroxisomal (rxn09446), EC 6.2.1.3
   ATP + CoA + H+ + tetracosanoate => PPi + AMP + Lignoceroyl-CoA  (cytosol)

397. fatty-acid--CoA ligase (octadecynoate) (rxn09447), EC 6.2.1.3
   ATP + CoA + H+ + octadecynoate => PPi + AMP + Octadecynoyl-CoA  (cytosol)

398. biotin synthase (rxn09531), EC 2.8.1.6
   S + Dethiobiotin => 2 H+ + BIOT  (cytosol)

399. 4-amino-5-hydroxymethyl-2-methylpyrimidine synthetase (rxn09633)
   AIR => Phosphate + Glycolaldehyde + Toxopyrimidine  (cytosol)

400. dihydroxy-acid dehydratase (2,3-dihydroxy-3-methylpentanoate) (rxn09889), EC 4.2.1.9
   2,3-Dihydroxy-3-methylvalerate => H2O + (R)-2-Oxo-3-methylpentanoate  (cytosol)

401. alpha-amylase (rxn09952), EC 3.2.1.1
   Starch <=> Dextrin  (cytosol)

402. alpha-N-arabinofuranosidase (rxn09988), EC 3.2.1.55
   2 H2O + Arabinan <=> 3 L-Arabinose  (cytosol)

403. Salicin 6-phosphate glucohydrolase (rxn09992), EC 3.2.1.86
   H2O + Salicin-6P => D-glucose-6-phosphate + Saligenin  (cytosol)

404. xylan 1,4-beta-xylosidase (rxn09995), EC 3.2.1.37
   H2O + 1,4-beta-D-Xylan <=> Xylose  (cytosol)

405. fatty-acid--CoA ligase (Iso-C16:1) (rxn10019), EC 6.2.1.3
   ATP + CoA + Fatty acid (Iso-C16:1) => PPi + AMP + Iso-C16:1 CoA  (cytosol)

406. fatty-acid--CoA ligase (anteiso-C17:1) (rxn10020), EC 6.2.1.3
   ATP + CoA + Fatty acid (Anteiso-C17:1) => PPi + AMP + Anteiso-C17:1 CoA  (cytosol)

407. fatty-acid--CoA ligase (Iso-C17:1) (rxn10021), EC 6.2.1.3
   ATP + CoA + Fatty acid (Iso-C17:1) => PPi + AMP + Iso-C17:1 CoA  (cytosol)

408. dCMP deaminase (CMP) (rxn10054), EC 3.5.4.12
   H2O + CMP + H+ => NH3 + UMP  (cytosol)

409. NAD kinase (GTP) (rxn10056), EC 2.7.1.23
   NAD + GTP => NADP + GDP  (cytosol)

410. NAD kinase (dGTP) (rxn10058), EC 2.7.1.23
   NAD + dGTP => NADP + dGDP  (cytosol)

411. NAD kinase (dTTP) (rxn10060), EC 2.7.1.23
   NAD + TTP => NADP + dTDP  (cytosol)

412. cob(I)alamin adenosyltransferase (rxn10091), EC 2.5.1.17
   H2O + ATP + Cbl <=> Phosphate + PPi + Calomide  (cytosol)

413. CDP-glycerol:poly(glycerophosphate) glycerophosphotransferase (rxn10192), EC 2.7.8.12
   45 CDPglycerol + N-Acetyl-beta-D-mannosaminyl-1,4-N-acetyl-D- glucosaminyldiphosphoundecaprenol => 45 CMP + Prenol-45n teichoic acid  (cytosol)

414. Poly(glycerol-phosphate) alpha-glucosyltransferase (rxn10193), EC 2.4.1.52
   45 UDP-glucose + Prenol-45n teichoic acid => 45 UDP + Prenol-45n teichoic acid-glucose substituted  (cytosol)

415. isoheptadecanoyl-phosphatidylserine decarboxylase (rxn10232), EC 4.1.1.65
   CO2 + Diisoheptadecanoylphosphatidylethanolamine => 2 H+ + Diisoheptadecanoylphosphatidylserine  (cytosol)

416. anteisoheptadecanoyl-phosphatidylserine decarboxylase (rxn10233), EC 4.1.1.65
   CO2 + Dianteisoheptadecanoylphosphatidylethanolamine => 2 H+ + Dianteisoheptadecanoylphosphatidylserine  (cytosol)

417. isotetradecanoyl-phosphatidylserine decarboxylase (rxn10234), EC 4.1.1.65
   CO2 + Diisotetradecanoylphosphatidylethanolamine => 2 H+ + Diisotetradecanoylphosphatidylserine  (cytosol)

418. isopentadecanoyl-phosphatidylserine decarboxylase (rxn10235), EC 4.1.1.65
   CO2 + Diisopentadecanoylphosphatidylethanolamine => 2 H+ + Diisopentadecanoylphosphatidylserine  (cytosol)

419. anteisopentadecanoyl-phosphatidylserine decarboxylase (rxn10236), EC 4.1.1.65
   CO2 + Dianteisopentadecanoylphosphatidylethanolamine => 2 H+ + Dianteisopentadecanoylphosphatidylserine  (cytosol)

420. isohexadecanoyl-phosphatidylserine decarboxylase (rxn10237), EC 4.1.1.65
   CO2 + Diisohexadecanoylphosphatidylethanolamine => 2 H+ + Diisohexadecanoylphosphatidylserine  (cytosol)

421. isoheptadecanoyl-Diacylglycerol kinase (rxn10253), EC 2.7.1.107
   ATP + 1,2-Diisoheptadecanoyl-sn-glycerol => ADP + 1,2-diisoheptadecanoyl-sn-glycerol 3-phosphate  (cytosol)

422. anteisoheptadecanoyl-Diacylglycerol kinase (rxn10254), EC 2.7.1.107
   ATP + 1,2-Dianteisoheptadecanoyl-sn-glycerol => ADP + 1,2-dianteisoheptadecanoyl-sn-glycerol 3-phosphate  (cytosol)

423. isotetradecanoyl-Diacylglycerol kinase (rxn10255), EC 2.7.1.107
   ATP + 1,2-Diisotetradecanoyl-sn-glycerol => ADP + 1,2-diisotetradecanoyl-sn-glycerol 3-phosphate  (cytosol)

424. isopentadecanoyl-Diacylglycerol kinase (rxn10256), EC 2.7.1.107
   ATP + 1,2-Diisopentadecanoyl-sn-glycerol => ADP + 1,2-diisopentadecanoyl-sn-glycerol 3-phosphate  (cytosol)

425. anteisopentadecanoyl-Diacylglycerol kinase (rxn10257), EC 2.7.1.107
   ATP + 1,2-Dianteisopentadecanoyl-sn-glycerol => ADP + 1,2-dianteisopentadecanoyl-sn-glycerol 3-phosphate  (cytosol)

426. isohexadecanoyl-Diacylglycerol kinase (rxn10258), EC 2.7.1.107
   ATP + 1,2-Diisohexadecanoyl-sn-glycerol => ADP + 1,2-diisohexadecanoyl-sn-glycerol 3-phosphate  (cytosol)

427. palmitoyl-lipoteichoic acid synthesis (n=24), linked, unsubstituted (rxn10289), EC 2.7.8.12
   24 CDPglycerol + Diglucosyl-1,2 dipalmitoylglycerol => 24 CMP + Palmitoyllipoteichoic acid (n=24), linked, unsubstituted  (cytosol)

428. palmitoyl-lipoteichoic acid synthesis (n=24), linked, glucose substituted (rxn10298), EC 2.4.1.52
   24 UDP-glucose + Palmitoyllipoteichoic acid (n=24), linked, unsubstituted => 24 UDP + Palmitoyllipoteichoic acid (n=24), linked, glucose substituted  (cytosol)

429. myristoyl-lipoteichoic acid synthesis (n=24), linked, unsubstituted (rxn10290), EC 2.7.8.12
   24 CDPglycerol + Diglucosyl-1,2 dimyristoylglycerol => 24 CMP + Myristoyllipoteichoic acid (n=24), linked, unsubstituted  (cytosol)

430. myristoyl-lipoteichoic acid synthesis (n=24), linked, glucose substituted (rxn10299), EC 2.4.1.52
   24 UDP-glucose + Myristoyllipoteichoic acid (n=24), linked, unsubstituted => 24 UDP + Myristoyllipoteichoic acid (n=24), linked, glucose substituted  (cytosol)

431. stearoyl-lipoteichoic acid synthesis (n=24), linked, unsubstituted (rxn10291), EC 2.7.8.12
   24 CDPglycerol + Diglucosyl-1,2 distearoylglycerol => 24 CMP + Stearoyllipoteichoic acid (n=24), linked, unsubstituted  (cytosol)

432. stearoyl-lipoteichoic acid synthesis (n=24), linked, glucose substituted (rxn10300), EC 2.4.1.52
   24 UDP-glucose + Stearoyllipoteichoic acid (n=24), linked, unsubstituted => 24 UDP + Stearoyllipoteichoic acid (n=24), linked, glucose substituted  (cytosol)

433. isoheptadecanoyl-lipoteichoic acid synthesis (n=24), linked, unsubstituted (rxn10292), EC 2.7.8.12
   24 CDPglycerol + Diglucosyl-1,2 diisoheptadecanoylglycerol => 24 CMP + Isoheptadecanoyllipoteichoic acid (n=24), linked, unsubstituted  (cytosol)

434. isoheptadecanoyl-lipoteichoic acid synthesis (n=24), linked, glucose substituted (rxn10301), EC 2.4.1.52
   24 UDP-glucose + Isoheptadecanoyllipoteichoic acid (n=24), linked, unsubstituted => 24 UDP + Isoheptadecanoyllipoteichoic acid (n=24), linked, glucose substituted  (cytosol)

435. anteisoheptadecanoyl-lipoteichoic acid synthesis (n=24), linked, unsubstituted (rxn10293), EC 2.7.8.12
   24 CDPglycerol + Diglucosyl-1,2 dianteisoheptadecanoylglycerol => 24 CMP + Anteisoheptadecanoyllipoteichoic acid (n=24), linked, unsubstituted  (cytosol)

436. anteisoheptadecanoyl-lipoteichoic acid synthesis (n=24), linked, glucose substituted (rxn10302), EC 2.4.1.52
   24 UDP-glucose + Anteisoheptadecanoyllipoteichoic acid (n=24), linked, unsubstituted => 24 UDP + Anteisoheptadecanoyllipoteichoic acid (n=24), linked, glucose substituted  (cytosol)

437. isotetradecanoyl-lipoteichoic acid synthesis (n=24), linked, unsubstituted (rxn10294), EC 2.7.8.12
   24 CDPglycerol + Diglucosyl-1,2 diisotetradecanoylglycerol => 24 CMP + Isotetradecanoyllipoteichoic acid (n=24), linked, unsubstituted  (cytosol)

438. isotetradecanoyl-lipoteichoic acid synthesis (n=24), linked, glucose substituted (rxn10303), EC 2.4.1.52
   24 UDP-glucose + Isotetradecanoyllipoteichoic acid (n=24), linked, unsubstituted => 24 UDP + Isotetradecanoyllipoteichoic acid (n=24), linked, glucose substituted  (cytosol)

439. isopentadecanoyl-lipoteichoic acid synthesis (n=24), linked, unsubstituted (rxn10295), EC 2.7.8.12
   24 CDPglycerol + Diglucosyl-1,2 diisopentadecanoylglycerol => 24 CMP + Isopentadecanoyllipoteichoic acid (n=24), linked, unsubstituted  (cytosol)

440. isopentadecanoyl-lipoteichoic acid synthesis (n=24), linked, glucose substituted (rxn10304), EC 2.4.1.52
   24 UDP-glucose + Isopentadecanoyllipoteichoic acid (n=24), linked, unsubstituted => 24 UDP + Isopentadecanoyllipoteichoic acid (n=24), linked, glucose substituted  (cytosol)

441. anteisopentadecanoyl-lipoteichoic acid synthesis (n=24), linked, unsubstituted (rxn10296), EC 2.7.8.12
   24 CDPglycerol + Diglucosyl-1,2 dianteisopentadecanoylglycerol => 24 CMP + Anteisopentadecanoyllipoteichoic acid (n=24), linked, unsubstituted  (cytosol)

442. anteisopentadecanoyl-lipoteichoic acid synthesis (n=24), linked, glucose substituted (rxn10305), EC 2.4.1.52
   24 UDP-glucose + Anteisopentadecanoyllipoteichoic acid (n=24), linked, unsubstituted => 24 UDP + Anteisopentadecanoyllipoteichoic acid (n=24), linked, glucose substituted  (cytosol)

443. isohexadecanoyl-lipoteichoic acid synthesis (n=24), linked, unsubstituted (rxn10297), EC 2.7.8.12
   24 CDPglycerol + Diglucosyl-1,2 diisohexadecanoylglycerol => 24 CMP + Isohexadecanoyllipoteichoic acid (n=24), linked, unsubstituted  (cytosol)

444. isohexadecanoyl-lipoteichoic acid synthesis (n=24), linked, glucose substituted (rxn10306), EC 2.4.1.52
   24 UDP-glucose + Isohexadecanoyllipoteichoic acid (n=24), linked, unsubstituted => 24 UDP + Isohexadecanoyllipoteichoic acid (n=24), linked, glucose substituted  (cytosol)

445. fatty-acid--CoA ligase (Iso-C14:0) (rxn10404), EC 6.2.1.3
   ATP + CoA + H+ + fa1 => PPi + AMP + Iso-C14:0 CoA  (cytosol)

446. fatty-acid--CoA ligase (anteiso-C15:0) (rxn10405), EC 6.2.1.3
   ATP + CoA + H+ + fa4 => PPi + AMP + Anteiso-C15:0 CoA  (cytosol)

447. fatty-acid--CoA ligase (Iso-C15:0) (rxn10406), EC 6.2.1.3
   ATP + CoA + H+ + fa3 => PPi + AMP + Iso-C15:0 CoA  (cytosol)

448. fatty-acid--CoA ligase (Iso-C16:0) (rxn10407), EC 6.2.1.3
   ATP + CoA + H+ + fa6 => PPi + AMP + Iso-C16:0 CoA  (cytosol)

449. fatty-acid--CoA ligase (anteiso-C17:0) (rxn10408), EC 6.2.1.3
   ATP + CoA + H+ + fa12 => PPi + AMP + Anteiso-C17:0 CoA  (cytosol)

450. fatty-acid--CoA ligase (Iso-C17:0) (rxn10409), EC 6.2.1.3
   ATP + CoA + H+ + fa11 => PPi + AMP + Iso-C17:0 CoA  (cytosol)

451. S-Adenosyl-L-methionine:tRNA (guanine-N1-)-methyltransferase (rxn11548), EC 2.1.1.31
   S-Adenosyl-L-methionine + tRNA guanine => S-Adenosyl-homocysteine + H+ + tRNA containing N1-methylguanine  (cytosol)

452. S-Adenosyl-L-methionine:tRNA (guanine-N7-)-methyltransferase (rxn11550), EC 2.1.1.33
   S-Adenosyl-L-methionine + tRNA guanine => S-Adenosyl-homocysteine + tRNA containing N7-methylguanine  (cytosol)

453. 4-(phosphonooxy)threonine:NAD oxidoreductase (rxn11663), EC 1.1.1.262
   NAD + 4-(Phosphonooxy)-threonine <=> NADH + CO2 + 3-Amino-2-oxopropyl phosphate  (cytosol)

454. ferrochelatase (rxn12218)
   Fe2+ + Protoporphyrin <=> Heme + 2 H+  (cytosol)

455. (3R)-3-Hydroxyacyl-CoA:NADP+ oxidoreductase (rxn12767), EC 1.1.1.36
   NADPH + H+ + 3-Oxodecanoyl-CoA <=> NADP + (R)-Hydroxydecanoyl-CoA  (cytosol)

456. (R)-Hydroxyacyl-CoA:NADP oxidoreductase (rxn12768), EC 1.1.1.36
   NADPH + H+ + 3-Oxododecanoyl-CoA <=> NADP + (R)-3-Hydroxydodecanoyl-CoA  (cytosol)

457. (3R)-3-Hydroxyacyl-CoA:NADP+ oxidoreductase (rxn12769), EC 1.1.1.36
   NADPH + H+ + 3-Oxotetradecanoyl-CoA <=> NADP + (R)-3-hydroxytetradecanoyl-coa  (cytosol)

458. (3R)-3-Hydroxyacyl-CoA:NADP+ oxidoreductase (rxn12770), EC 1.1.1.36
   NADPH + H+ + 3-Oxohexanoyl-CoA <=> NADP + (R)-Hydroxyhexanoyl-CoA  (cytosol)

459. (3R)-3-Hydroxyacyl-CoA:NADP+ oxidoreductase (rxn12771), EC 1.1.1.36
   NADPH + H+ + 3-Oxooctanoyl-CoA <=> NADP + (R)-Hydroxyoctanoyl-CoA  (cytosol)

460. adenine phosphoribosyltransferase (rxn12778), EC 2.4.2.7
   PPi + AICAR <=> PRPP + C04051  (cytosol)

461. 3-Hydroxybutyryl-CoA-hydratase (rxn13420)
   H2O + Crotonyl-CoA <=> 3-Hydroxybutyryl-CoA  (cytosol)

462. 3-Hydroxybutyryl-CoA-reductase (rxn13421)
   NAD + 3-Hydroxybutyryl-CoA <=> NADH + H+ + Acetoacetyl-CoA  (cytosol)

463. ferredoxin-NADP reductase (rxn13705), EC 1.18.1.2
   NADP + H+ + ferrodoxin (reduced form 4:2) <=> NADPH + ferrodoxin (oxidized form 4:2)  (cytosol)

464. proline oxidase (rxn13741), EC 1.5.1.2
   L-Proline + Ubiquinone-8 => H+ + 1-Pyrroline-5-carboxylate + Ubiquinol-8  (cytosol)

465. Spermidine dehydrogenase (rxn13906)
   4-Aminobutanal + 1,3-Propanediamine + FADH2 => H2O + FAD + Spermidine  (cytosol)

466. Peptidoglycan subunit synthesis (rxn13936)
   2 Undecaprenyl-diphospho-N-acetylmuramoyl--N-acetylglucosamine-L-ala-D-glu-meso-2-6-diaminopimeloyl-D-ala-D-ala => 2 H+ + 2 Bactoprenyl diphosphate + two linked disacharide pentapeptide murein units (uncrosslinked, middle of chain)  (cytosol)

467. ATP:N-acetyl-D-hexosamine 1-phosphotransferase (rxn14093), EC 2.7.1.162
   ATP + N-Acetyl-D-hexosamine <=> ADP + N-Acetyl-alpha-D-hexosamine 1-phosphate  (cytosol)

468. [enzyme]-S-sulfanylcysteine:tRNA-uridine sulfurtransferase(ATP-hydrolysing) (rxn14132), EC 2.8.1.4
   ATP + tRNA uridine + C15812 <=> PPi + AMP + C15811 + tRNA containing s2U  (cytosol)

469. ATP:[protein]-L-tyrosine O-phosphotransferase (receptor-type) (rxn06181), EC 2.7.10.1, 2.7.10.2, 2.7.12.1, 2.7.12.2
   ATP + Protein tyrosine => ADP + Protein tyrosine phosphate  (cytosol)

470. Protein-tyrosine-phosphate phosphohydrolase (rxn06182), EC 3.1.3.48
   H2O + Protein tyrosine phosphate => Phosphate + H+ + Protein tyrosine  (cytosol)